Organism: Gordonia phthalatica. Proteins placed by automatic annotation (unreviewed entries).

Sub-pathway: succinyl-CoA from 2-oxoglutarate (dehydrogenase route)
Step 1 of 1: dihydrolipoyllysine-residue succinyltransferase (EC 2.3.1.61); oxoglutarate dehydrogenase (succinyl-transferring) (EC 1.2.4.2). Genes: kgd (ACH46_07035, A0A0N9NF96)
  N(6)-[(R)-dihydrolipoyl]-L-lysyl-[protein] + succinyl-CoA = N(6)-[(R)-S(8)-succinyldihydrolipoyl]-L-lysyl-[protein] + CoA [RHEA:15213]
  N(6)-[(R)-lipoyl]-L-lysyl-[protein] + 2-oxoglutarate + H(+) = N(6)-[(R)-S(8)-succinyldihydrolipoyl]-L-lysyl-[protein] + CO2 [RHEA:12188]

Sub-pathway: succinate from succinyl-CoA (ligase route)
Step 1 of 1: succinate--CoA ligase (ADP-forming) (EC 6.2.1.5); succinate--CoA ligase (GDP-forming) (EC 6.2.1.4). Genes: sucD (ACH46_04110, A0A0N9N010), sucC (ACH46_04105, A0A0N9NF10)
  succinate + ATP + CoA = succinyl-CoA + ADP + phosphate [RHEA:17661]
  GTP + succinate + CoA = succinyl-CoA + GDP + phosphate [RHEA:22120]

Sub-pathway: fumarate from succinate (eukaryal route)
Step 1 of 1: succinate dehydrogenase (EC 1.3.5.1). Genes: ACH46_06495 (A0A0N9NA59)
  a quinone + succinate = fumarate + a quinol [RHEA:40523]

Sub-pathway: (S)-malate from fumarate
Step 1 of 1: fumarate hydratase (EC 4.2.1.2). Genes: aspA (ACH46_05085, A0A0N9MMP6)
  (S)-malate = fumarate + H2O [RHEA:12460]

Sub-pathway: oxaloacetate from (S)-malate (quinone route)
Step 1 of 1: malate dehydrogenase (quinone) (EC 1.1.5.4). Genes: mqo (ACH46_11265, A0A0N9MUC8), mqo (ACH46_08660, A0A0N9NGF6)
  (S)-malate + a quinone = a quinol + oxaloacetate [RHEA:46012]

Sub-pathway: isocitrate from oxaloacetate
Step 1 of 2: citrate synthase (unknown stereospecificity) (EC 2.3.3.16); citrate (Si)-synthase (EC 2.3.3.1). Genes: ACH46_06730 (A0A0N7FUG0), ACH46_03960 (A0A0N9N6K8), ACH46_06395 (A0A0N9NFU7)
  oxaloacetate + acetyl-CoA + H2O = citrate + CoA + H(+) [RHEA:16845]
Step 2 of 2: aconitate hydratase (EC 4.2.1.3); 2-methylisocitrate dehydratase (EC 4.2.1.99). Genes: acnA (ACH46_07950, A0A0N9NBQ0), acnA (ACH46_10250, A0A0N9NHA1)
  citrate = D-threo-isocitrate [RHEA:10336]
  (2S,3R)-3-hydroxybutane-1,2,3-tricarboxylate = 2-methyl-cis-aconitate + H2O [RHEA:17941]

Pathway: tricarboxylic acid cycle (carbohydrate metabolism) in Gordonia phthalatica.
